Organism: Amycolatopsis pretoriensis. Proteins placed by automatic annotation (unreviewed entries).

Member: glycerol-3-phosphate dehydrogenase [NAD(P)(+)] (EC 1.1.1.94); glycerol-3-phosphate dehydrogenase (NAD(+)) (EC 1.1.1.8). Genes: gpsA (SAMN05421837_108408, A0A1H5RBQ1)
  sn-glycerol 3-phosphate + NAD(+) = dihydroxyacetone phosphate + NADH + H(+) [RHEA:11092]
  sn-glycerol 3-phosphate + NADP(+) = dihydroxyacetone phosphate + NADPH + H(+) [RHEA:11096]

Pathway: glycerophospholipid metabolism (membrane lipid metabolism) in Amycolatopsis pretoriensis.
